Organism: Kushneria phyllosphaerae. Proteins placed by automatic annotation (unreviewed entries).

Sub-pathway: L-seryl-tRNA(Sec) from L-serine and tRNA(Sec)
Step 1 of 1: serine--tRNA ligase (EC 6.1.1.11). Genes: serS (KSP9073_01278, A0A2R8CK90)
  tRNA(Ser) + L-serine + ATP = L-seryl-tRNA(Ser) + AMP + diphosphate + H(+) [RHEA:12292]
  tRNA(Sec) + L-serine + ATP = L-seryl-tRNA(Sec) + AMP + diphosphate + H(+) [RHEA:42580]

Sub-pathway: selenocysteinyl-tRNA(Sec) from L-seryl-tRNA(Sec) (bacterial route)
Step 1 of 1: L-seryl-tRNA(Sec) selenium transferase (EC 2.9.1.1). Genes: selA (KSP9073_00011, A0A2R8CGI1)
  L-seryl-tRNA(Sec) + selenophosphate + H(+) = L-selenocysteinyl-tRNA(Sec) + phosphate [RHEA:22728]

Pathway: selenocysteinyl-tRNA(Sec) biosynthesis (aminoacyl-trna biosynthesis) in Kushneria phyllosphaerae.
